Pathway: Pyrimidine metabolism - Phytophthora sojae
KEGG pathway psoj00240
Organism: Phytophthora sojae (Eukaryotes > Protists > Stramenopiles > Oomycetes)
Derived from the reference map by orthology, which does not show that the pathway is active here.
Class: Metabolism > Nucleotide metabolism

Pyrimidine deoxyribonucleotide biosynthesis, UDP => dTTP (module M00938, complete in this genome):
1) UDP => dUDP. dUDP + Thioredoxin disulfide + H2O <=> Thioredoxin + UDP (R02018, EC 1.17.4.1). Catalysed by ribonucleoside-diphosphate reductase subunit M1: PHYSODRAFT_246827; ribonucleoside-diphosphate reductase subunit M2: PHYSODRAFT_346505, PHYSODRAFT_348632, PHYSODRAFT_560974.
2) dUDP <=> dUTP. ATP + dUDP <=> ADP + dUTP (R02331, EC 2.7.4.6). Catalysed by nucleoside-diphosphate kinase: PHYSODRAFT_286691, PHYSODRAFT_322150, PHYSODRAFT_464988; adenylate/nucleoside-diphosphate kinase: PHYSODRAFT_467823.
3) dUTP => dUMP. dUTP + H2O <=> dUMP + Diphosphate (R02100, EC 3.6.1.23). Catalysed by dUTP diphosphatase: PHYSODRAFT_248277, PHYSODRAFT_511442.
4) dUMP => dTMP. dUMP + 5,10-Methylenetetrahydrofolate <=> Dihydrofolate + dTMP (R02101, EC 2.1.1.45). Catalysed by dihydrofolate reductase / thymidylate synthase: PHYSODRAFT_555231.
5) dTMP => dTDP. ATP + dTMP <=> ADP + dTDP (R02094, EC 2.7.4.9). Catalysed by dTMP kinase: PHYSODRAFT_263927.
6) dTDP <=> dTTP. ATP + dTDP <=> ADP + dTTP (R02093, EC 2.7.4.6). Catalysed by nucleoside-diphosphate kinase: PHYSODRAFT_286691, PHYSODRAFT_322150, PHYSODRAFT_464988; adenylate/nucleoside-diphosphate kinase: PHYSODRAFT_467823.

Pyrimidine ribonucleotide biosynthesis, UMP => UDP/UTP,CDP/CTP (module M00052, complete in this genome):
1) UMP <=> UDP. ATP + UMP <=> ADP + UDP (R00158, EC 2.7.4.14). Catalysed by UMP-CMP kinase: PHYSODRAFT_251122.
2) UDP <=> UTP. ATP + UDP <=> ADP + UTP (R00156, EC 2.7.4.6). Catalysed by nucleoside-diphosphate kinase: PHYSODRAFT_286691, PHYSODRAFT_322150, PHYSODRAFT_464988; adenylate/nucleoside-diphosphate kinase: PHYSODRAFT_467823.
3) UTP => CTP. ATP + UTP + Ammonia <=> ADP + Orthophosphate + CTP (R00571, EC 6.3.4.2). Catalysed by CTP synthase: PHYSODRAFT_344165. Alternatively: ATP + UTP + L-Glutamine + H2O <=> ADP + Orthophosphate + CTP + L-Glutamate (R00573, EC 6.3.4.2). Catalysed by CTP synthase: PHYSODRAFT_344165.
4) CTP <=> CDP. ATP + CDP <=> ADP + CTP (R00570, EC 2.7.4.6). Catalysed by nucleoside-diphosphate kinase: PHYSODRAFT_286691, PHYSODRAFT_322150, PHYSODRAFT_464988; adenylate/nucleoside-diphosphate kinase: PHYSODRAFT_467823.

Deoxyribonucleotide biosynthesis, ADP/GDP/CDP/UDP => dATP/dGTP/dCTP/dUTP (module M00053, complete in this genome):
1) ADP => dADP. dADP + Thioredoxin disulfide + H2O <=> Thioredoxin + ADP (R02017, EC 1.17.4.1). Catalysed by ribonucleoside-diphosphate reductase subunit M1: PHYSODRAFT_246827; ribonucleoside-diphosphate reductase subunit M2: PHYSODRAFT_346505, PHYSODRAFT_348632, PHYSODRAFT_560974.
2) dADP => dATP. ATP + dADP <=> ADP + dATP (R01137, EC 2.7.4.6). Catalysed by nucleoside-diphosphate kinase: PHYSODRAFT_286691, PHYSODRAFT_322150, PHYSODRAFT_464988; adenylate/nucleoside-diphosphate kinase: PHYSODRAFT_467823.
3) New starting compound: GDP => dGDP. dGDP + Thioredoxin disulfide + H2O <=> GDP + Thioredoxin (R02019, EC 1.17.4.1). Catalysed by ribonucleoside-diphosphate reductase subunit M1: PHYSODRAFT_246827; ribonucleoside-diphosphate reductase subunit M2: PHYSODRAFT_346505, PHYSODRAFT_348632, PHYSODRAFT_560974.
4) dGDP => dGTP. ATP + dGDP <=> ADP + dGTP (R01857, EC 2.7.4.6). Catalysed by nucleoside-diphosphate kinase: PHYSODRAFT_286691, PHYSODRAFT_322150, PHYSODRAFT_464988; adenylate/nucleoside-diphosphate kinase: PHYSODRAFT_467823.
5) New starting compound: CDP => dCDP. dCDP + Thioredoxin disulfide + H2O <=> Thioredoxin + CDP (R02024, EC 1.17.4.1). Catalysed by ribonucleoside-diphosphate reductase subunit M1: PHYSODRAFT_246827; ribonucleoside-diphosphate reductase subunit M2: PHYSODRAFT_346505, PHYSODRAFT_348632, PHYSODRAFT_560974.
6) dCDP <=> dCTP. ATP + dCDP <=> ADP + dCTP (R02326, EC 2.7.4.6). Catalysed by nucleoside-diphosphate kinase: PHYSODRAFT_286691, PHYSODRAFT_322150, PHYSODRAFT_464988; adenylate/nucleoside-diphosphate kinase: PHYSODRAFT_467823.
7) New starting compound: UDP => dUDP. Reaction R02018 (PHYSODRAFT_246827, PHYSODRAFT_346505, PHYSODRAFT_348632, PHYSODRAFT_560974), as in step 1 of module M00938.
8) dUDP <=> dUTP. Reaction R02331 (PHYSODRAFT_286691, PHYSODRAFT_322150, PHYSODRAFT_464988, PHYSODRAFT_467823), as in step 2 of module M00938.

Further reactions:
(S)-Dihydroorotate <=> Orotate. (S)-Dihydroorotate + Quinone <=> Orotate + Hydroquinone (R01868, EC 1.3.5.2). Catalysed by dihydroorotate dehydrogenase: PHYSODRAFT_557375.
Orotate + 5-Phospho-alpha-D-ribose 1-diphosphate <=> Orotidine 5'-phosphate. Orotidine 5'-phosphate + Diphosphate <=> Orotate + 5-Phospho-alpha-D-ribose 1-diphosphate (R01870, EC 2.4.2.10). Catalysed by uridine monophosphate synthetase: PHYSODRAFT_514737.
Orotidine 5'-phosphate => UMP. Orotidine 5'-phosphate <=> UMP + CO2 (R00965, EC 4.1.1.23). Catalysed by uridine monophosphate synthetase: PHYSODRAFT_514737.
Uracil => UMP. UMP + Diphosphate <=> Uracil + 5-Phospho-alpha-D-ribose 1-diphosphate (R00966, EC 2.4.2.9). Catalysed by uracil phosphoribosyltransferase: PHYSODRAFT_247725, PHYSODRAFT_322978, PHYSODRAFT_353990, PHYSODRAFT_482938, PHYSODRAFT_540483, PHYSODRAFT_544971.
UMP => Uridine. UMP + H2O <=> Uridine + Orthophosphate (R00963, EC 3.1.3.5). Catalysed by 5'-nucleotidase: PHYSODRAFT_340675, PHYSODRAFT_482069, PHYSODRAFT_528994.
Uridine => UMP. ATP + Uridine <=> ADP + UMP (R00964, EC 2.7.1.48). Catalysed by uridine kinase: PHYSODRAFT_473515.
Uracil <=> Pseudouridine 5'-phosphate. Uracil + D-Ribose 5-phosphate <=> Pseudouridine 5'-phosphate + H2O (R01055, EC 4.2.1.70). Catalysed by pseudouridylate synthase / pseudouridine kinase: PHYSODRAFT_343685.
Uridine => UMP. UTP + Uridine <=> UDP + UMP (R00967). Catalysed by uridine kinase: PHYSODRAFT_473515.
Uridine => UMP. GTP + Uridine <=> GDP + UMP (R00968, EC 2.7.1.48). Catalysed by uridine kinase: PHYSODRAFT_473515.
Uridine => UMP. ITP + Uridine <=> IDP + UMP (R00970). Catalysed by uridine kinase: PHYSODRAFT_473515.
Uridine <=> Uracil. Uridine + Orthophosphate <=> Uracil + alpha-D-Ribose 1-phosphate (R01876, EC 2.4.2.3). Catalysed by uridine phosphorylase: PHYSODRAFT_480655.
Uridine => UMP. dGTP + Uridine <=> dGDP + UMP (R01880). Catalysed by uridine kinase: PHYSODRAFT_473515.
Uridine => UMP. dTTP + Uridine <=> dTDP + UMP (R02097). Catalysed by uridine kinase: PHYSODRAFT_473515.
Uridine => UMP. dCTP + Uridine <=> dCDP + UMP (R02327). Catalysed by uridine kinase: PHYSODRAFT_473515.
Uridine => UMP. dUTP + Uridine <=> dUDP + UMP (R02332). Catalysed by uridine kinase: PHYSODRAFT_473515.
UDP => UMP. UDP + H2O <=> UMP + Orthophosphate (R00155, EC 3.6.1.6). Catalysed by soluble calcium-activated nucleotidase 1: PHYSODRAFT_354969.
dUMP => dUDP. ATP + dUMP <=> ADP + dUDP (R02098, EC 2.7.4.9). Catalysed by dTMP kinase: PHYSODRAFT_263927.
dUMP => Deoxyuridine. dUMP + H2O <=> Deoxyuridine + Orthophosphate (R02102, EC 3.1.3.5, 3.1.3.89). Catalysed by 5'-nucleotidase: PHYSODRAFT_340675, PHYSODRAFT_482069, PHYSODRAFT_528994; 5'-deoxynucleotidase: PHYSODRAFT_355070.
Deoxyuridine => dUMP. ATP + Deoxyuridine <=> ADP + dUMP (R02099, EC 2.7.1.21). Catalysed by thymidine kinase: PHYSODRAFT_354343.
Deoxyuridine <=> Uracil. Deoxyuridine + Orthophosphate <=> Uracil + 2-Deoxy-D-ribose 1-phosphate (R02484, EC 2.4.2.3). Catalysed by uridine phosphorylase: PHYSODRAFT_480655.
dTMP => Thymidine. dTMP + H2O <=> Thymidine + Orthophosphate (R01569, EC 3.1.3.5, 3.1.3.89). Catalysed by 5'-nucleotidase: PHYSODRAFT_340675, PHYSODRAFT_482069, PHYSODRAFT_528994; 5'-deoxynucleotidase: PHYSODRAFT_355070.
Thymidine => dTMP. ATP + Thymidine <=> ADP + dTMP (R01567, EC 2.7.1.21). Catalysed by thymidine kinase: PHYSODRAFT_354343.
UTP => dUTP. dUTP + Thioredoxin disulfide + H2O <=> UTP + Thioredoxin (R02023, EC 1.17.4.2). Catalysed by ribonucleoside-triphosphate reductase (thioredoxin): PHYSODRAFT_359310.
Cytosine => Uracil. Cytosine + H2O <=> Uracil + Ammonia (R00974, EC 3.5.4.1). Catalysed by cytosine/creatinine deaminase: PHYSODRAFT_540545.
Cytidine => CMP. ATP + Cytidine <=> ADP + CMP (R00513, EC 2.7.1.48). Catalysed by uridine kinase: PHYSODRAFT_473515.
CMP => Cytidine. CMP + H2O <=> Cytidine + Orthophosphate (R00511, EC 3.1.3.5, 3.1.3.91). Catalysed by 5'-nucleotidase: PHYSODRAFT_340675, PHYSODRAFT_482069, PHYSODRAFT_528994; 7-methylguanosine nucleotidase: PHYSODRAFT_253665, PHYSODRAFT_528840.
Cytidine => CMP. UTP + Cytidine <=> UDP + CMP (R00516). Catalysed by uridine kinase: PHYSODRAFT_473515.
CMP <=> CDP. ATP + CMP <=> ADP + CDP (R00512, EC 2.7.4.14). Catalysed by UMP-CMP kinase: PHYSODRAFT_251122.
dCMP => dUMP. dCMP + H2O <=> dUMP + Ammonia (R01663, EC 3.5.4.12). Catalysed by dCMP deaminase: PHYSODRAFT_480606.
dCMP => Deoxycytidine. dCMP + H2O <=> Deoxycytidine + Orthophosphate (R01664, EC 3.1.3.5, 3.1.3.89). Catalysed by 5'-nucleotidase: PHYSODRAFT_340675, PHYSODRAFT_482069, PHYSODRAFT_528994; 5'-deoxynucleotidase: PHYSODRAFT_355070.
dCMP <=> dCDP. ATP + dCMP <=> ADP + dCDP (R01665, EC 2.7.4.14). Catalysed by UMP-CMP kinase: PHYSODRAFT_251122.
2'-Deoxy-5-hydroxymethylcytidine-5'-diphosphate => 2'-Deoxy-5-hydroxymethylcytidine-5'-triphosphate. 2'-Deoxy-5-hydroxymethylcytidine-5'-diphosphate + ATP <=> 2'-Deoxy-5-hydroxymethylcytidine-5'-triphosphate + ADP (R00139, EC 2.7.4.6). Catalysed by nucleoside-diphosphate kinase: PHYSODRAFT_286691, PHYSODRAFT_322150, PHYSODRAFT_464988.
Cytidine => CMP. GTP + Cytidine <=> GDP + CMP (R00517, EC 2.7.1.48). Catalysed by uridine kinase: PHYSODRAFT_473515.
Cytidine => CMP. dATP + Cytidine <=> dADP + CMP (R01548). Catalysed by uridine kinase: PHYSODRAFT_473515.
Cytidine => CMP. dGTP + Cytidine <=> dGDP + CMP (R02091). Catalysed by uridine kinase: PHYSODRAFT_473515.
Cytidine => CMP. dCTP + Cytidine <=> dCDP + CMP (R02371). Catalysed by uridine kinase: PHYSODRAFT_473515.
Cytidine => CMP. dUTP + Cytidine <=> dUDP + CMP (R02372). Catalysed by uridine kinase: PHYSODRAFT_473515.
CTP => dCTP. dCTP + Thioredoxin disulfide + H2O <=> CTP + Thioredoxin (R02022, EC 1.17.4.2). Catalysed by ribonucleoside-triphosphate reductase (thioredoxin): PHYSODRAFT_359310.
5-Methylcytosine => Thymine. 5-Methylcytosine + H2O <=> Thymine + Ammonia (R01411, EC 3.5.4.1). Catalysed by cytosine/creatinine deaminase: PHYSODRAFT_540545.
Pseudouridine => Pseudouridine 5'-phosphate. ATP + Pseudouridine <=> ADP + Pseudouridine 5'-phosphate (R03315, EC 2.7.1.83). Catalysed by pseudouridylate synthase / pseudouridine kinase: PHYSODRAFT_343685.

Modules complete in this genome:
Pyrimidine ribonucleotide biosynthesis, UMP => UDP/UTP,CDP/CTP (M00052)
Deoxyribonucleotide biosynthesis, ADP/GDP/CDP/UDP => dATP/dGTP/dCTP/dUTP (M00053)
Pyrimidine deoxyribonucleotide biosynthesis, UDP => dTTP (M00938)
